A KEGG organism pathway
Organism: Staphylococcus pettenkoferi (Prokaryotes > Bacteria > Bacilli > Staphylococcus)
Derived from the reference map by orthology, which does not show that the pathway is active here.

[Genes]
- mvk (CEP67_09955): mevalonate kinase [K00869; EC 2.7.1.36]
- CEP67_02930: NADP-dependent isocitrate dehydrogenase [K00031; EC 1.1.1.42]
- CEP67_08005: catalase [K03781; EC 1.11.1.6]
- CEP67_08855: catalase HPII [K03781; EC 1.11.1.6]
- CEP67_02240: superoxide dismutase [K04564; EC 1.15.1.1]

This pathway is Peroxisome - Staphylococcus pettenkoferi.
KEGG pathway spet04146
Class: Cellular Processes > Transport and catabolism
